DNA replication in Pseudomonas kribbensis

Class: Genetic information processing. Proteins placed by automatic annotation (unreviewed entries).

Member: ribonucleoside-diphosphate reductase (EC 1.17.4.1). Genes: DLD99_21285 (A0A345RUE1), DLD99_21650 (A0A345RUK1)
  a 2'-deoxyribonucleoside 5'-diphosphate + [thioredoxin]-disulfide + H2O = a ribonucleoside 5'-diphosphate + [thioredoxin]-dithiol [RHEA:23252]
